Glutathione biosynthesis in Aquamicrobium defluvii

Class: Sulfur metabolism. Proteins placed by automatic annotation (unreviewed entries).

Sub-pathway: glutathione from L-cysteine and L-glutamate
Step 2 of 2: glutathione synthase (EC 6.3.2.3). Genes: gshB (DES43_102136, A0A011TBZ9)
  gamma-L-glutamyl-L-cysteine + glycine + ATP = glutathione + ADP + phosphate + H(+) [RHEA:13557]
